L-homocysteine biosynthesis in Malassezia vespertilionis

Class: Amino-acid biosynthesis. Proteins placed by automatic annotation (unreviewed entries).

Sub-pathway: L-homocysteine from S-adenosyl-L-homocysteine
Step 1 of 1: adenosylhomocysteinase (EC 3.13.2.1). Genes: SAH1 (MVES_001009, A0A2N1JET4)
  S-adenosyl-L-homocysteine + H2O = L-homocysteine + adenosine [RHEA:21708]
